L-arginine biosynthesis in Flavobacterium tibetense

Class: Amino-acid biosynthesis. Proteins placed by automatic annotation (unreviewed entries).

Sub-pathway: carbamoyl phosphate from bicarbonate
Step 1 of 1: carbamoyl-phosphate synthase (glutamine-hydrolyzing) (EC 6.3.5.5). Genes: carA (DPN68_09415, A0A365P0A8)
  hydrogencarbonate + L-glutamine + 2 ATP + H2O = carbamoyl phosphate + L-glutamate + 2 ADP + phosphate + 2 H(+) [RHEA:18633]
  L-glutamine + H2O = L-glutamate + NH4(+) [RHEA:15889]
